EMBL GEMs Staphylococcus simiae CCM 7213: genome-scale metabolic model of Staphylococcus simiae CCM 7213
Built automatically with CarveMe from the RefSeq genome (Machado et al. 2018, PMID 30192979).

The model has 1053 reactions, 804 metabolites and 652 genes. Metabolites by compartment: cytosol 592, extracellular space 134, periplasm 78.
The model file names no subsystems; reactions are grouped by the subsystem or pathway that their identifiers have in BiGG, VMH, KEGG or MetaCyc, so a group may be only a fragment of its pathway.

Subsystems (reactions, genes):
- Exchange and demand reactions: 138, 0
- Cofactor and Prosthetic Group Biosynthesis: 94, 80
- Nucleotide Salvage Pathway: 86, 38
- Transport: 68, 97
- Cell Envelope Biosynthesis: 65, 23
- Alternate Carbon Metabolism: 56, 48
- Transport, Inner Membrane: 47, 15
- Transport, extracellular: 42, 45
- Glycerophospholipid metabolism: 38, 10
- Membrane Lipid Metabolism: 37, 16
- Transport, Outer Membrane Porin: 31, 1
- Purine and Pyrimidine Biosynthesis: 22, 22
- Arginine and proline metabolism: 20, 19
- Methionine Metabolism: 19, 13
- Glycolysis / Gluconeogenesis: 19, 25
- Tyrosine, Tryptophan, and Phenylalanine Metabolism: 17, 18
- Histidine metabolism: 15, 15
- Valine, leucine, and isoleucine metabolism: 14, 11
- Oxidative Phosphorylation: 13, 23
- Threonine and Lysine Metabolism: 12, 12
- Inorganic Ion Transport and Metabolism: 11, 2
- Pyruvate metabolism: 10, 10
- Citric Acid Cycle: 9, 12
- Cysteine Metabolism: 9, 10
- Glycine and Serine Metabolism: 7, 6
- Pentose phosphate pathway: 7, 8
- Nitrogen metabolism: 6, 7
- Sterol Biosynthesis: 6, 3
- Amino acids and related molecules: 6, 3
- Transport, Outer Membrane: 5, 0
- Murein Recycling: 5, 3
- Methylglyoxal Metabolism: 5, 5
- Reactions with no subsystem: 5, 5
- 4 hydroxyphenylacetate catabolism: 4, 1
- TCA cycle: 4, 6
- Alanine and Aspartate Metabolism: 4, 5
- Purine metabolism: 4, 4
- Fatty acid synthesis: 4, 2
- Folate Metabolism: 4, 3
- Tyrosine metabolism: 3, 1
- Amino Acid Metabolism: 3, 4
- Pyrimidine metabolism: 3, 3
- Fatty Acid Metabolism: 3, 0
- Glutamate metabolism: 3, 5
- Glyoxylate Metabolism: 3, 4
- Murein Biosynthesis: 3, 5
- Anaplerotic Reactions: 3, 3
- Valine, leucine and isoleucine degradation: 3, 3
- Galactose metabolism: 2, 3
- Fatty Acid Degradation: 2, 1
- Nucleotides and nucleic acids: 2, 2
- Glycerolipid metabolism: 2, 3
- Carbohydrates and related molecules: 2, 1
- Glycine, serine and threonine metabolism: 2, 3
- Butanoate metabolism: 2, 2
- Lipid & Cell Wall Metabolism: 2, 1
- Other Amino Acid Metabolism: 2, 1
- Nucleotide Metabolism: 2, 2
- Riboflavin metabolism: 2, 3
- Polyprenyl Metabolism: 2, 1
- NAD Metabolism: 2, 1
- Biomass and maintenance functions: 2, 3
- Carbohydrate Metabolism: 1, 1
- Vitamins & Cofactor Biosynthesis: 1, 1
- Pyruvate Met: 1, 1
- Nucleotides: 1, 1
- Stickland Reaction: 1, 1
- Urea cycle/amino group metabolism: 1, 1
- ARG transport: 1, 1
- Alternate Carbon and Nitrogen source, Amines and Polyamines Metabolism: 1, 1
- Fatty acid activation: 1, 1
- Methane metabolism: 1, 2
- Respiratory chain: 1, 0
- One carbon pool by folate: 1, 2
- Putative Transporters: 1, 1
- Glyoxylate and dicarboxylate metabolism: 1, 0
- Central Metabolism: 1, 0
- Lipids: 1, 2
- Fatty acid elongation: 1, 2
- ATP-driven transport: 1, 2
- Wood Ljungadhl Pathway: 1, 0
- Nicotinate and nicotinamide metabolism: 1, 1
- Nitrite metabolism: 1, 1
- ORN transport: 1, 3
- Raffinose Metabolism: 1, 2
- Fructose and mannose metabolism: 1, 2
- Secondary transporters: 1, 0
- Alanine, aspartate and glutamate metabolism: 1, 0
- Cofactor and Prosthetic Group Metabolism: 1, 4
- Tryptophan metabolism: 1, 1
- Aminosugar metabolism: 1, 1
- UREA CYCLE: 1, 7

Biomass reaction Biomass reaction: 0.000215957 10-Formyltetrahydrofolate + 0.497466 L-Alanine + 0.000215957 S-Adenosyl-L-methionine + 0.286451 L-Arginine + 0.233442 L-Asparagine + 0.233442 L-Aspartate + 52.4155 ATP + 0.00504062 Calcium + 0.00504062 Chloride + 0.000557809 Coenzyme A + 9.68419e-05 Co2+ + 0.129292 CTP + 0.000686609 Cu2+ + 0.0886878 L-Cysteine + 0.0253397 DATP + 0.0261638 DCTP + 0.0261638 DGTP + 0.0253397 DTTP + 0.000215957 Flavin adenine dinucleotide oxidized + 0.00650293 Fe2+ + 0.00756142 Fe3+ + 0.254849 L-Glutamine + 0.254849 L-Glutamate + 0.59329 Glycine + 0.208303 GTP + 47.0666 H2O + 0.0917461 L-Histidine + 0.281354 L-Isoleucine + 0.189029 Potassium + 0.436303 L-Leucine + 0.332324 L-Lysine + 0.148832 L-Methionine + 0.00840103 Magnesium + 0.000215957 5,10-Methylenetetrahydrofolate + 0.000669178 Mn2+ + 9.68419e-05 Menaquinol 8 + 0.00177318 Nicotinamide adenine dinucleotide + 0.000432883 Nicotinamide adenine dinucleotide phosphate + 0.179414 L-Phenylalanine + 0.214074 L-Proline + 0.000215957 Pyridoxal 5'-phosphate + 0.000215957 Riboflavin + 0.208977 L-Serine + 0.004201 Sulfate + 0.000215957 5,6,7,8-Tetrahydrofolate + 0.000215957 Thiamine diphosphate + 0.245675 L-Threonine + 0.0550478 L-Tryptophan + 0.133541 L-Tyrosine + 0.0968419 Undecaprenyl-diphospho-N-acetylmuramoyl-(N-acetylglucosamine)-L-ala-D-glu-meso-2,6-diaminopimeloyl-D-ala-D-ala + 0.139553 UTP + 0.409798 L-Valine + 0.000330231 Zinc => 52.2462 ADP + 52.2462 H+ + 52.242 Phosphate + 0.749462 Diphosphate